MapMan bin: Vesicle trafficking > ER export trafficking > protein cargo receptor activities
Species: Aegilops tauschii
Database: MapMan bin assignment (PLAZA 5.0)
Identifier: 22.1.2
Parent bin: Vesicle trafficking > ER export trafficking
Child terms with annotated genes: Vesicle trafficking > ER export trafficking > protein cargo receptor activities > P24 GPI-anchor protein cargo receptor complex (8); Vesicle trafficking > ER export trafficking > protein cargo receptor activities > membrane protein cargo receptor (CNIH) (2)

Vesicle trafficking > ER export trafficking > protein cargo receptor activities > P24 GPI-anchor protein cargo receptor complex (8):
- AET0Gv20134200
- AET2Gv20316900
- AET2Gv20322600
- AET5Gv20671500
- AET5Gv20895500
- AET6Gv20813400
- AET7Gv20442200
- AET7Gv20641400

Vesicle trafficking > ER export trafficking > protein cargo receptor activities > membrane protein cargo receptor (CNIH) (2):
- AET5Gv20275600
- AET7Gv20204100
